Organism: Ricinus communis
Source: PlantRegMap
Method: promoter motif matches that lie in conserved elements or pass the FunTFBS conservation filter

Targets with a functional binding site (FunTFBS) (19):
28455.t000016 28565.t000011 29685.t000001 29692.t000008 29724.t000035 29726.t000142 29726.t000173 29742.t000046 29755.t000017 29805.t000032 29852.t000023 29908.t000127 29908.t000253 30128.t000018 30147.t000606 30169.t000173 30169.t000368 30170.t000536 30190.t000581

Targets with a motif in a conserved element (161):
30190.t000559 30074.t000062 29673.t000039 29092.t000005 29615.t000007 28035.t000002 29827.t000063 30174.t000214 29900.t000061 30143.t000051 29628.t000039 29983.t000074 27810.t000039 29765.t000019 30111.t000003 29883.t000060 28176.t000001 30064.t000021 28597.t000006 27798.t000033 29739.t000189 29938.t000028 30055.t000098 29970.t000014 29756.t000014
30205.t000047 29801.t000048 28694.t000028 28455.t000012 29912.t000163 30131.t000141 29648.t000111 29279.t000005 30128.t000462 30128.t000303 30147.t000603 28324.t000004 30089.t000034 29813.t000075 29889.t000126 29634.t000083 29900.t000074 30190.t000275 28152.t000039 29983.t000151 30170.t000335 29739.t000185 28830.t000005 29728.t000015 29814.t000026
30146.t000032 30209.t000026 29586.t000009 30170.t000380 29661.t000024 30076.t000262 29929.t000255 30138.t000199 30066.t000043 29889.t000101 29968.t000030 30170.t000546 29278.t000003 29693.t000040 30055.t000099 28226.t000036 30190.t000530 29794.t000041 29990.t000020 29814.t000028 30148.t000012 30178.t000014 30146.t000077 29929.t000109 30170.t000757
30147.t000291 29603.t000005 29848.t000013 29780.t000081 30146.t000093 29709.t000026 30131.t000353 29709.t000036 30204.t000020 30075.t000053 29640.t000009 29648.t000094 29951.t000004 28060.t000001 28153.t000012 29794.t000054 30155.t000016 29794.t000024 29600.t000021 27894.t000027 28567.t000002 30170.t000629 29814.t000007 29927.t000037 29974.t000011
29813.t000026 30169.t000260 29709.t000027 29841.t000140 29629.t000075 30178.t000004 30066.t000042 29709.t000030 29646.t000023 30068.t000033 30170.t000014 28152.t000009 30169.t000350 29648.t000086 30078.t000042 30147.t000577 29756.t000015 30131.t000300 27887.t000003 30147.t000624 29805.t000021 30026.t000055 29950.t000039 29659.t000005 30169.t000303
29885.t000009 30226.t000034 29844.t000030 29818.t000001 30146.t000001 29848.t000012 29682.t000007 29496.t000002 29584.t000002 30174.t000441 29600.t000022 30147.t000149 30147.t000323 29983.t000046 29912.t000214 29654.t000013 29842.t000023 29630.t000056 27789.t000005 29706.t000051 27953.t000003 29805.t000026 30206.t000017 30205.t000036 27887.t000002
30174.t000266 27996.t000002 29983.t000040 29382.t000001 29818.t000011 29813.t000074 29929.t000233 28455.t000013 27733.t000002 29610.t000017 29726.t000213

Regulon: 29726.t000206 targets
